Organism: Rattus norvegicus (translated from human by orthology)

Regulation collected from pathway and interaction resources:
- Irak1 acts on [this gene product] [HPRD, InnateDB, PhosphoPoint; PMID 16203735]
- Prdm1 represses transcription of [this gene product] [ExTRI, NTNU.Curated; PMID 19234190]
- Binding partners, no direction known: A6HJQ8 [HINT, InnateDB; PMID 17237370, 17947705]; Pycard [DeathDomain, HPRD, KEGG; PMID 12019269]

Target: Nlrp12
Identifier: A0A0G2JW23